Glycolysis / Gluconeogenesis in Fabibacter misakiensis SK 8
Subsystem of EMBL GEMs Fabibacter misakiensis SK 8, a genome-scale metabolic model of Fabibacter misakiensis SK 8. It holds 18 reactions and 18 genes.
The model file names no subsystems; reactions are grouped by the subsystem or pathway that their identifiers have in BiGG, VMH, KEGG or MetaCyc, so a group may be only a fragment of its pathway.

1. Alcohol dehydrogenase (ethanol, NADP), EC 1.1.1.1, 1.1.1.184, 1.1.1.2
   Ethanol + NADP+ <-> Acetaldehyde + H+ + NADPH  (cytosol)
   Genes: WP_069833822.1

2. Enolase, EC 4.2.1.11
   D-Glycerate 2-phosphate <-> H2O + Phosphoenolpyruvate  (cytosol)
   Genes: WP_069835064.1

3. Pyruvate kinase, EC 2.7.1.40
   ADP + H+ + Phosphoenolpyruvate -> ATP + Pyruvate  (cytosol)
   Genes: WP_069835427.1

4. Hexokinase (D-glucose:ATP), EC 2.7.1.2
   ATP + D-Glucose -> ADP + D-Glucose 6-phosphate + H+  (cytosol)
   Genes: WP_069834772.1

5. Glucose-6-phosphate isomerase, EC 5.3.1.9
   D-Glucose 6-phosphate <-> D-Fructose 6-phosphate  (cytosol)
   Genes: WP_069834723.1

6. Phosphofructokinase, EC 2.7.1.11
   ATP + D-Fructose 6-phosphate -> ADP + D-Fructose 1,6-bisphosphate + H+  (cytosol)
   Genes: WP_069834749.1

7. Fructose-bisphosphate aldolase, EC 4.1.2.13
   D-Fructose 1,6-bisphosphate <-> Dihydroxyacetone phosphate + Glyceraldehyde 3-phosphate  (cytosol)
   Genes: WP_069834750.1

8. Triose-phosphate isomerase, EC 5.3.1.1
   Dihydroxyacetone phosphate <-> Glyceraldehyde 3-phosphate  (cytosol)
   Genes: WP_069833426.1 or WP_069834954.1

9. Glyceraldehyde-3-phosphate dehydrogenase, EC 1.2.1.59
   Glyceraldehyde 3-phosphate + NAD+ + Phosphate <-> 3-Phospho-D-glyceroyl phosphate + H+ + NADH  (cytosol)
   Genes: WP_069836912.1

10. Phosphoglycerate kinase, EC 2.7.2.3
   3-Phospho-D-glycerate + ATP <-> 3-Phospho-D-glyceroyl phosphate + ADP  (cytosol)
   Genes: WP_069834954.1

11. Fructose-bisphosphatase, EC 3.1.3.11
   D-Fructose 1,6-bisphosphate + H2O -> D-Fructose 6-phosphate + Phosphate  (cytosol)
   Genes: WP_069836925.1

12. PEPCK re, EC 4.1.1.32
   GTP + Oxaloacetate -> CO2 + GDP + Phosphoenolpyruvate  (cytosol)
   Genes: WP_069835805.1

13. Phosphoglycerate mutase, EC 5.4.2.12
   D-Glycerate 2-phosphate <-> 3-Phospho-D-glycerate  (cytosol)
   Genes: WP_069834287.1 or WP_069836936.1

14. 1,4-alpha-glucan branching enzyme (glycogen -> bglycogen), EC 2.4.1.18
   Glycogen -> Branching glycogen  (cytosol)
   Genes: WP_069835578.1

15. Glycogen phosphorylase, EC 2.4.1.1
   Branching glycogen + Phosphate -> D-Glucose 1-phosphate  (cytosol)

16. Glucose-1-phosphate adenylyltransferase, EC 2.7.7.27
   ATP + D-Glucose 1-phosphate + H+ -> ADPglucose + Diphosphate  (cytosol)

17. Glycogen synthase (ADPGlc), EC 2.4.1.21
   ADPglucose -> ADP + Glycogen + H+  (cytosol)
   Genes: WP_069833988.1 or WP_069834831.1

18. Glycogen phosphorylase
   Glycogen + Phosphate -> D-Glucose 1-phosphate  (cytosol)
   Genes: WP_069833515.1 or WP_069835578.1

Genes: WP_069833822.1, WP_069835064.1, WP_069834750.1, WP_069836925.1, WP_069836912.1, WP_069835578.1, WP_069833515.1, WP_069833988.1, WP_069834831.1, WP_069834772.1, WP_069835805.1, WP_069834749.1, WP_069834723.1, WP_069834954.1, WP_069834287.1, WP_069836936.1, WP_069835427.1, WP_069833426.1